Urate degradation in Nocardia coubleae

Class: Purine metabolism. Proteins placed by automatic annotation (unreviewed entries).

Sub-pathway: (S)-allantoin from urate
Step 1 of 3: factor independent urate hydroxylase (EC 1.7.3.3). Genes: pucL (HGA10_10710, A0A846W4Z0)
  urate + O2 + H2O = 5-hydroxyisourate + H2O2 [RHEA:21368]
